A KEGG organism pathway
Organism: Ipomoea triloba (trilobed morning glory) (Eukaryotes > Plants > Eudicots > Morning-glory family)
The steps and any description are KEGG's general ones. This genome's genes are matched to them by orthology.

## Reactions
  L-Cysteate => Taurine. L-Cysteate <=> Taurine + CO2 (R01682, EC 4.1.1.15). Catalysed by glutamate decarboxylase: 116024881, 116013301, 115998683.
  Taurine => 5-L-Glutamyl-taurine. (5-L-Glutamyl)-peptide + Taurine <=> Peptide + 5-L-Glutamyl-taurine (R01687, EC 2.3.2.2). Catalysed by gamma-glutamyltranspeptidase / glutathione hydrolase / leukotriene-C4 hydrolase: 115998907, 115999086.
  3-Sulfino-L-alanine => Hypotaurine. 3-Sulfino-L-alanine <=> Hypotaurine + CO2 (R02466, EC 4.1.1.15). Catalysed by glutamate decarboxylase: 116024881, 116013301, 115998683.
  Hypotaurine => Taurine. Hypotaurine + NADPH + H+ + Oxygen <=> Taurine + NADP+ + H2O (R12959, EC 1.8.1.-). Catalysed by dimethylaniline monooxygenase (N-oxide forming) / hypotaurine monooxygenase: 116020449, 116021557, 116022146, 115997018, 116025709, 116013041.

The pathway described above: Taurine and hypotaurine metabolism - Ipomoea triloba (trilobed morning glory)
KEGG pathway itr00430
Class: Metabolism > Metabolism of other amino acids
